Organism: Sphaerimonospora thailandensis. Proteins placed by automatic annotation (unreviewed entries).

Member: 3-hydroxyacyl-CoA dehydrogenase (EC 1.1.1.35). Genes: Mth01_17700 (A0A8J3R5L1)
  a (3S)-3-hydroxyacyl-CoA + NAD(+) = a 3-oxoacyl-CoA + NADH + H(+) [RHEA:22432]

Pathway: fatty acid beta-oxidation (lipid metabolism) in Sphaerimonospora thailandensis.
